Pathway: Cyanoamino acid metabolism - Polystyrenella longa
KEGG pathway plon00460
Organism: Polystyrenella longa (Prokaryotes > Bacteria > Planctomycetota > Polystyrenella)
The steps and any description are KEGG's general ones. This genome's genes are matched to them by orthology.
Only part of this genome's gene assignments is listed here.
Class: Metabolism > Metabolism of other amino acids

Reactions
  3-Cyano-L-alanine => gamma-Glutamyl-beta-cyanoalanine. 3-Cyano-L-alanine + L-Glutamate <=> gamma-Glutamyl-beta-cyanoalanine + H2O (R03970, EC 2.3.2.2). Catalysed by gamma-glutamyltranspeptidase / glutathione hydrolase: ggt (Pla110_11640).
  3-Aminopropiononitrile => gamma-Glutamyl-beta-aminopropiononitrile. 3-Aminopropiononitrile + L-Glutamate <=> gamma-Glutamyl-beta-aminopropiononitrile + H2O (R03971, EC 2.3.2.2). Catalysed by gamma-glutamyltranspeptidase / glutathione hydrolase: ggt.
  Glycine <=> L-Serine. 5,10-Methylenetetrahydrofolate + Glycine + H2O <=> Tetrahydrofolate + L-Serine (R00945, EC 2.1.2.1). Catalysed by glycine hydroxymethyltransferase: glyA (Pla110_14510).
